Organism: Ostreococcus lucimarinus
Source: MapMan bin assignment (Mercator4 X4, Ensembl Plants 39)

Genes assigned to this bin (1):
- psaN (psaN, PSI-N, photosystem I polypeptide)

MapMan bin: Photosynthesis > photophosphorylation > photosystem I > PS-I complex > component PsaN
Identifier: 1.1.4.2.14
Parent bin: Photosynthesis > photophosphorylation > photosystem I > PS-I complex
